Organism: Thermoproteus tenax Kra 1, genome GCF_000253055.1 (Crenarchaeota); 1 of 2 orthologous groups of one pathway present.

- AceB, Malate synthase (COG2225; EC 2.3.3.9): TTX_RS06300 (WP_014127208.1, 815 aa)
Not found in this genome: AceA (COG2224)

Pathway or system: TCA cycle, glyoxylate bypass.
